A KEGG organism pathway
Organism: Chenopodium quinoa (quinoa) (Eukaryotes > Plants > Eudicots > Goosefoot family)
Projected from a reference pathway through KEGG orthologs, so not all of it need apply to this organism.
Only part of this genome's gene assignments is listed here.

Reactions
* UDP-N-acetyl-D-glucosamine + [Protein]-L-serine <=> UDP + G12573 (R09304, EC 2.4.1.255). Catalysed by protein O-GlcNAc transferase: 110701414, 110711709, 110714907, 110729824, 110730969, 110736736.

This pathway is Other types of O-glycan biosynthesis - Chenopodium quinoa (quinoa).
KEGG pathway cqi00514
Class: Metabolism > Glycan biosynthesis and metabolism

O-linked glycosylation is the attachment of monosaccharides to the hydroxyl groups of amino acids, mostly serine and threonine, and is found in eukaryotes, archaea and bacteria. O-glycans exhibit diverse types of modifications where the innermost monosaccharide is N-acetylgalactosamine (map00512), mannose in mammals (map00515), and others (this map) including N-acetylglucosamine, fucose, glucose, galactose, mannose in yeast and arabinose in plants.
